Organism: Rhizorhabdus dicambivorans Ndbn-20, genome GCF_002355275.1 (Alphaproteobacteria); 14 of 16 orthologous groups of one pathway present.

- GltA, Citrate synthase (COG0372; EC 2.3.3.16): CMV14_RS00460 (WP_066964638.1, 427 aa)
  oxaloacetate + acetyl-CoA + H2O = citrate + CoA + H(+)
- AcnA, Aconitase A (COG1048; EC 4.2.1.3): CMV14_RS01305 (WP_066965512.1, 894 aa)
  citrate = D-threo-isocitrate
- AcnB, Aconitase B (COG1049; EC 4.2.1.3): CMV14_RS01300 (WP_066965504.1, 921 aa)
  citrate = D-threo-isocitrate
- Icd, Isocitrate dehydrogenase (COG0538; EC 1.1.1.42): CMV14_RS13475 (WP_066963453.1, 406 aa)
  D-threo-isocitrate + NADP(+) = 2-oxoglutarate + CO2 + NADPH
- LeuB, Isocitrate dehydrogenase (COG0473; EC 1.1.1.42): CMV14_RS17740 (WP_096367781.1, 347 aa)
  D-threo-isocitrate + NADP(+) = 2-oxoglutarate + CO2 + NADPH
- SucA, 2-oxoglutarate dehydrogenase complex, dehydrogenase (E1) component (COG0567; EC 1.2.4.2): CMV14_RS08440 (WP_066968518.1, 970 aa)
  N(6)-[(R)-lipoyl]-L-lysyl-[protein] + 2-oxoglutarate + H(+) = N(6)-[(R)-S(8)-succinyldihydrolipoyl]-L-lysyl-[protein] + CO2
- SucD, Succinyl-CoA synthetase, alpha subunit (COG0074; EC 6.2.1.5): CMV14_RS08435 (WP_066968516.1, 294 aa)
  succinate + ATP + CoA = succinyl-CoA + ADP + phosphate
- SucC, Succinyl-CoA synthetase, beta subunit (COG0045; EC 6.2.1.5): CMV14_RS00575 (WP_066964584.1, 399 aa)
  succinate + ATP + CoA = succinyl-CoA + ADP + phosphate
- SdhA, Succinate dehydrogenase, flavoprotein subunit (COG1053; EC 1.3.5.1): CMV14_RS05590 (WP_066967810.1, 550 aa), CMV14_RS06055 (WP_139114768.1, 394 aa), CMV14_RS07380 (WP_202820887.1, 556 aa), CMV14_RS07470 (WP_066967456.1, 549 aa), CMV14_RS08345 (WP_066968484.1, 595 aa), CMV14_RS14470 (WP_066970364.1, 540 aa), CMV14_RS14575 (WP_066969638.1, 540 aa), CMV14_RS14605 (WP_066969650.1, 540 aa), CMV14_RS16775 (WP_066968996.1, 491 aa), CMV14_RS16805 (WP_066969009.1, 578 aa), CMV14_RS19635 (WP_066961502.1, 563 aa)
  a quinone + succinate = fumarate + a quinol
- SdhB/FrdB, Succinate dehydrogenase, Fe-S protein subunit (COG0479; EC 1.3.5.1): CMV14_RS08400 (WP_066968505.1, 261 aa)
  a quinone + succinate = fumarate + a quinol
- TtdA, Fumarate hydratase class I, N-terminal domain (COG1951; EC 4.2.1.2): CMV14_RS15205 (WP_066963153.1, 507 aa)
  (S)-malate = fumarate + H2O
- FumA, Fumarate hydratase class I, C-terminal domain (COG1838; EC 4.2.1.2): CMV14_RS15205 (WP_066963153.1, 507 aa)
  (S)-malate = fumarate + H2O
- FumC, Fumarase hydratase, class II (COG0114; EC 4.2.1.2): CMV14_RS01390 (WP_066959836.1, 463 aa)
  (S)-malate = fumarate + H2O
- Mdh, Malate dehydrogenase (COG0039; EC 1.1.1.37): CMV14_RS08430 (WP_066968514.1, 320 aa)
  (S)-malate + NAD(+) = oxaloacetate + NADH + H(+)
Not found in this genome: IcdM (COG2838), AllD (COG2055)

Pathway or system: TCA cycle.
